Gluconeogenesis in Eubacterium uniforme

Class: Carbohydrate biosynthesis. Proteins placed by automatic annotation (unreviewed entries).

Member: glucose-6-phosphate isomerase (EC 5.3.1.9). Genes: pgi (SAMN02745111_00766, A0A1T4VDU8)
  alpha-D-glucose 6-phosphate = beta-D-fructose 6-phosphate [RHEA:11816]
Member: triose-phosphate isomerase (EC 5.3.1.1). Genes: tpiA (SAMN02745111_01531, A0A1T4VTB6)
  D-glyceraldehyde 3-phosphate = dihydroxyacetone phosphate [RHEA:18585]
Member: phosphoenolpyruvate carboxykinase (ATP) (EC 4.1.1.49). Genes: pckA (SAMN02745111_00558, A0A1T4VA11)
  oxaloacetate + ATP = phosphoenolpyruvate + ADP + CO2 [RHEA:18617]
